One subsystem of AGORA2 Oligella urethralis DSM 7531, a genome-scale metabolic model of Oligella urethralis DSM 7531, version 2.01: 4 reactions and 3 genes.
Reactions are grouped by the subsystem they have in other AGORA2 strains.

reaction | equation | compartment | EC | gene rule | PMID
2-Aminoadipate Transaminase, Irreversible | L-2-aminoadipate(1-) + 2-Oxoglutarate <-> 2-oxoadipate(2-) + L-glutamate | cytoplasm | 2.6.1.39 | A3GA_RS0102365 | -
diaminopimelate decarboxylase | meso-2,6-Diaminoheptanedioate + H+ -> CO2 + L-lysine | cytoplasm | 4.1.1.20 | A3GA_RS0100640 | -
lysine decarboxylase | H+ + L-lysine -> 1,5-Diaminopentane + CO2 | cytoplasm | 4.1.1.18 | A3GA_RS0101205 | -
L-2-Amino-6-oxopimelate conversion to 2,3,4,5-Tetrahydrodipicolinate (spontaneous) | L-2-Amino-6-oxopimelate -> H2O + H+ + 2,3,4,5-Tetrahydrodipicolinate | cytoplasm | - | - | -

Subsystem: Lysine metabolism